Organism: Kosakonia oryzendophytica. Proteins placed by automatic annotation (unreviewed entries).

Sub-pathway: sulfite from sulfate
Step 1 of 3: sulfate adenylyltransferase (EC 2.7.7.4). Genes: cysD (GA0061071_108105, A0A1C4CNV8), cysN (GA0061071_108104, A0A1C4CNW4)
  sulfate + ATP + H(+) = adenosine 5'-phosphosulfate + diphosphate [RHEA:18133]
Step 2 of 3: adenylyl-sulfate kinase (EC 2.7.1.25). Genes: cysC (GA0061071_108103, A0A1C4CNV6)
  adenosine 5'-phosphosulfate + ATP = 3'-phosphoadenylyl sulfate + ADP + H(+) [RHEA:24152]
Step 3 of 3: phosphoadenylyl-sulfate reductase (thioredoxin) (EC 1.8.4.8). Genes: cysH (GA0061071_103351, A0A1C4AUL7)
  [thioredoxin]-disulfide + sulfite + adenosine 3',5'-bisphosphate + 2 H(+) = [thioredoxin]-dithiol + 3'-phosphoadenylyl sulfate [RHEA:11724]

Sub-pathway: hydrogen sulfide from sulfite (NADPH route)
Step 1 of 1: assimilatory sulfite reductase (NADPH) (EC 1.8.1.2). Genes: cysI (GA0061071_103352, A0A1C4AV13), cysJ (GA0061071_103353, A0A1C4AV14)
  hydrogen sulfide + 3 NADP(+) + 3 H2O = sulfite + 3 NADPH + 4 H(+) [RHEA:13801]

Pathway: hydrogen sulfide biosynthesis (sulfur metabolism) in Kosakonia oryzendophytica.
